A KEGG organism pathway
Organism: Ursus maritimus (polar bear) (Eukaryotes > Animals > Mammals > Carnivora)
The steps and any description are KEGG's general ones. This genome's genes are matched to them by orthology.

## Interactions and regulation (reference wiring, genes placed by orthology)
- SHH inhibits PTCH1.
- TP53 has lost its interaction with CDKN1A, GADD45A group (GADD45A, GADD45B, 103663314 [GADD45], 121100135 [GADD45]), BAX, BAK1, DDB2 and POLK.
- SMO activates SUFU.
- SUFU has lost its interaction with GLI1/GLI2/103674694 [GLI3].
- GLI1/GLI2/103674694 [GLI3] induces expression of BMP2/BMP4, HHIP, GLI1, PTCH1/PTCH2 and WNT2B group (WNT2B, WNT2, WNT3, WNT3A, WNT4, WNT5A, WNT5B, WNT8B, WNT8A, WNT9A, WNT10A, WNT10B, WNT11, WNT16, WNT1, 103669629 [WNT7], 103674134 [WNT7]).
- WNT2B group activates FZD2 group (FZD2, FZD3, FZD4, FZD5, FZD8, FZD6, FZD1, FZD7, FZD10, FZD9).
- FZD2 group activates DVL3/DVL1/103660462 [DVL].
- DVL3/DVL1/103660462 [DVL] inhibits GSK3B.
- GSK3B inhibits CTNNB1.
- CTNNB1 activates TCF7 group (TCF7, TCF7L1, TCF7L2, LEF1).
- KIF7 binds SUFU.

## Genes
- WNT2B (103675048): protein Wnt-2b [K00182]
- WNT2 (103676588): protein Wnt-2 [K00182]
- WNT3 (103665889): proto-oncogene Wnt-3 [K00312]
- WNT3A (103678870): protein Wnt-3a [K00312]
- WNT4 (103666795): protein Wnt-4 isoform X2 [K00408]
- WNT5A (103675062): protein Wnt-5a [K00444]
- WNT5B (103675761): protein Wnt-5b [K00444]
- 103669629: wingless-type MMTV integration site family, member 7 [K00572]
- 103674134: wingless-type MMTV integration site family, member 7 [K00572]
- WNT8B (103658927): protein Wnt-8b [K00714]
- WNT8A (103663793): protein Wnt-8a [K00714]
- WNT9A (103678871): protein Wnt-9a [K01064]
- WNT10A (103662888): protein Wnt-10a [K01357]
- WNT10B (103675619): protein Wnt-10b [K01357]
- WNT11 (103678127): LOW QUALITY PROTEIN: protein Wnt-11 [K01384]
- WNT16 (103676602): protein Wnt-16 [K01558]
- APC (103675797): adenomatous polyposis coli protein isoform X1 [K02085]
- APC2 (103681784): adenomatous polyposis coli protein 2 isoform X1 [K02085]
- CTNNB1 (103680384): catenin beta-1 [K02105]
- AXIN1 (103668450): axin-1 isoform X2 [K02157]
- BAX (103657107): apoptosis regulator BAX isoform X1 [K02159]
- FZD2 (103665868): frizzled-2 [K02235]
- FZD3 (103675953): frizzled-3 [K02329]
- 103660462: segment polarity protein dishevelled [K02353]
- DVL3 (103676184): segment polarity protein dishevelled homolog DVL-3 [K02353]
- DVL1 (103682075): segment polarity protein dishevelled homolog DVL-1 isoform X1 [K02353]
- FZD4 (103675375): frizzled-4 [K02354]
- FZD5 (103659958): frizzled-5 [K02375]
- FZD8 (121106331): frizzled-8 [K02375]
- FZD6 (103661527): frizzled-6 [K02376]
- FZD1 (103658791): frizzled-1 [K02432]
- FZD7 (103659948): LOW QUALITY PROTEIN: frizzled-7 [K02432]
- TCF7 (103663815): transcription factor 7 isoform X1 [K02620]
- FZD10 (103661238): frizzled-10 [K02842]
- FZD9 (103670220): frizzled-9 [K02842]
- GSK3B (103678785): glycogen synthase kinase-3 beta isoform X2 [K03083; EC 2.7.11.26]
- WNT1 (103675620): proto-oncogene Wnt-1 [K03209]
- POLK (103663562): DNA polymerase kappa [K03511; EC 2.7.7.7]
- AXIN2 (103665908): axin-2 isoform X1 [K04385]
- GADD45A (103663135): growth arrest and DNA damage-inducible protein GADD45 alpha isoform X1 [K04402]
- 103663314: growth arrest and DNA-damage-inducible protein [K04402]
- GADD45B (103681651): growth arrest and DNA damage-inducible protein GADD45 beta [K04402]
- 121100135: growth arrest and DNA-damage-inducible protein [K04402]
- TP53 (103660368): cellular tumor antigen p53 isoform X1 [K04451]
- TCF7L1 (103671448): transcription factor 7-like 1 isoform X1 [K04490]
- TCF7L2 (103657263): transcription factor 7-like 2 isoform X1 [K04491]
- LEF1 (103661728): lymphoid enhancer-binding factor 1 isoform X1 [K04492]
- BMP4 (103672975): bone morphogenetic protein 4 isoform X1 [K04662]
- PTCH1 (103682234): LOW QUALITY PROTEIN: protein patched homolog 1 [K06225]
- SMO (103676698): smoothened homolog [K06226]
- SUFU (103659044): suppressor of fused [K06229]
- 103674694: zinc finger protein GLI3 [K06230]
- HHIP (103657987): hedgehog interacting protein [K06231]
- CDKN1A (103665536): cyclin-dependent kinase inhibitor 1 isoform X1 [K06625]
- DDB2 (103672315): DNA damage-binding protein 2 isoform X1 [K10140]
- PTCH2 (103670897): patched 2 [K11101]
- SHH (103660977): sonic hedgehog protein [K11988]
- BAK1 (103665481): bcl-2 homologous antagonist/killer [K14021]
- GLI1 (103656579): zinc finger protein GLI1 [K16797]
- GLI2 (103658624): zinc finger protein GLI2 [K16798]
- KIF7 (103660257): kinesin family member 7 [K18806]
- BMP2 (103674423): bone morphogenetic protein 2 isoform X1 [K21283]

This pathway is Basal cell carcinoma - Ursus maritimus (polar bear).
KEGG pathway umr05217
Class: Human Diseases > Cancer: specific types

Cancer of the skin is the most common cancer in Caucasians and basal cell carcinomas (BCC) account for 90% of all skin cancers. The vast majority of BCC cases are sporadic, though there is a rare familial syndrome basal cell nevus syndrome (BCNS, or Gorlin syndrome) that predisposes to development of BCC. In addition, there is strong epidemiological and genetic evidence that demonstrates UV exposure as a risk factor of prime importance. The development of basal cell carcinoma is associated with constitutive activation of sonic hedgehog signaling. The mutations in SMOH, PTCH1, and SHH in BCCs result in continuous activation of target genes. At a cellular level, sonic hedgehog signaling promotes cell proliferation. Mutations in TP53 are also found with high frequency (>50%) in sporadic BCC.
